5-phospho-alpha-D-ribose 1-diphosphate biosynthesis in Methylorubrum extorquens AM1

Class: Metabolic intermediate biosynthesis. Proteins placed by automatic annotation (unreviewed entries).

Sub-pathway: 5-phospho-alpha-D-ribose 1-diphosphate from D-ribose 5-phosphate (route I)
Step 1 of 1: ribose-phosphate diphosphokinase (EC 2.7.6.1). Genes: prs (MexAM1_META1p4249, C5B269)
  D-ribose 5-phosphate + ATP = 5-phospho-alpha-D-ribose 1-diphosphate + AMP + H(+) [RHEA:15609]

Not placed at a step:
Member: phosphopentomutase (EC 5.4.2.7). Genes: deoB (MexAM1_META1p1808, C5B1L6)
  2-deoxy-alpha-D-ribose 1-phosphate = 2-deoxy-D-ribose 5-phosphate [RHEA:27658]
  alpha-D-ribose 1-phosphate = D-ribose 5-phosphate [RHEA:18793]
